IGSF11
Organism: Pan troglodytes

Receptors in cell-cell communication lists:
VSIR: listed by ConnectomeDB2025; inferred from the human pair; PMID 30220083